Regulon: OGLUM01G04900 targets (part 6 of 8)
Species: Oryza glumaepatula
Database: PlantRegMap
Method: promoter scan with the factor's binding motif, no further support

Genes with the motif in their promoter, continued:
OGLUM01G41910, OGLUM01G40430, OGLUM10G17960, OGLUM08G05350, OGLUM10G15060, OGLUM11G06100, OGLUM08G00310, OGLUM08G23590, OGLUM12G07030, OGLUM03G10200, OGLUM12G18750, OGLUM03G32090, OGLUM03G20120, OGLUM06G20610, OGLUM03G20090, OGLUM08G16830, OGLUM02G16490, OGLUM03G15450, OGLUM01G06910, EPlOGLuG00000003548, OGLUM03G00720, OGLUM06G24180, OGLUM01G36030, OGLUM02G29120, OGLUM03G37480,
OGLUM10G12870, OGLUM05G20990, OGLUM03G29490, OGLUM08G16080, OGLUM11G09980, OGLUM05G05010, OGLUM11G07750, OGLUM02G20710, OGLUM01G15560, OGLUM03G37110, OGLUM09G16000, OGLUM02G29210, OGLUM02G22790, OGLUM08G08800, OGLUM03G11190, OGLUM10G08150, OGLUM01G12630, OGLUM05G15280, OGLUM01G22770, OGLUM01G34300, OGLUM05G11900, EPlOGLuG00000000609, OGLUM01G39150, OGLUM07G11940, EPlOGLuG00000000718,
OGLUM01G08170, OGLUM08G02160, OGLUM07G08110, OGLUM01G01160, OGLUM03G35020, OGLUM12G21150, OGLUM06G07960, OGLUM10G10560, OGLUM10G04150, OGLUM01G35610, OGLUM04G25440, EPlOGLuG00000001248, OGLUM03G15030, OGLUM05G19590, OGLUM02G39150, OGLUM06G11780, OGLUM02G38590, OGLUM03G33210, OGLUM07G19100, OGLUM01G29100, OGLUM06G24470, OGLUM05G22450, OGLUM11G05430, OGLUM01G20480, OGLUM01G39070,
OGLUM11G08090, OGLUM10G18750, OGLUM01G06020, OGLUM05G17310, OGLUM01G10070, OGLUM12G17910, OGLUM03G36130, EPlOGLuG00000002272, OGLUM04G05040, OGLUM05G17010, OGLUM12G12300, OGLUM05G20310, OGLUM11G08340, OGLUM03G32290, OGLUM11G03450, OGLUM09G12980, OGLUM01G00010, OGLUM04G27440, OGLUM06G03430, OGLUM10G18710, OGLUM11G21180, OGLUM04G17090, OGLUM10G17460, OGLUM01G02460, OGLUM01G25950,
OGLUM02G11510, OGLUM01G44530, OGLUM06G10990, OGLUM02G02770, OGLUM01G19740, OGLUM01G37360, OGLUM06G12880, OGLUM08G12620, OGLUM08G10640, OGLUM01G14190, OGLUM06G08300, OGLUM05G03980, OGLUM01G13870, OGLUM04G30000, OGLUM06G28570, OGLUM03G21120, OGLUM11G08760, OGLUM09G07690, OGLUM05G23040, OGLUM01G31510, OGLUM08G05080, OGLUM01G10520, OGLUM07G15000, OGLUM06G08920, OGLUM08G21630,
OGLUM04G19810, OGLUM03G41440, OGLUM08G11160, OGLUM05G01410, OGLUM06G04440, OGLUM05G12750, OGLUM12G13490, OGLUM05G18770, OGLUM02G02030, OGLUM02G30740, OGLUM05G27680, OGLUM02G05840, OGLUM05G01120, OGLUM02G29270, OGLUM09G00900, OGLUM02G09160, OGLUM06G05250, OGLUM01G06150, OGLUM12G19930, OGLUM12G20550, EPlOGLuG00000000521, OGLUM07G02140, OGLUM12G16420, OGLUM10G07690, OGLUM11G20130,
OGLUM06G16980, OGLUM05G13400, OGLUM08G03650, OGLUM03G28040, OGLUM02G05550, OGLUM06G10430, EPlOGLuG00000000035, OGLUM03G27260, OGLUM09G07710, OGLUM05G18430, OGLUM08G11660, OGLUM04G30220, OGLUM02G09110, OGLUM02G02510, OGLUM01G01370, OGLUM03G40830, OGLUM05G19190, OGLUM04G05230, OGLUM04G30570, OGLUM02G20880, OGLUM07G10610, OGLUM01G36280, OGLUM01G01720, OGLUM03G17450, OGLUM03G32130,
OGLUM04G05080, OGLUM04G00080, OGLUM06G26850, OGLUM02G18720, OGLUM05G16350, OGLUM02G35070, OGLUM03G11580, OGLUM03G00870, OGLUM04G14110, OGLUM07G01410, OGLUM04G15360, OGLUM05G15430, OGLUM04G21710, OGLUM05G00390, EPlOGLuG00000003408, OGLUM01G50280, OGLUM06G09950, OGLUM08G01930, OGLUM09G12360, OGLUM07G11540, OGLUM07G11010, OGLUM04G15720, OGLUM08G05890, EPlOGLuG00000000288, OGLUM01G31210,
OGLUM09G05360, OGLUM08G21330, OGLUM01G24240, OGLUM01G21640, EPlOGLuG00000003558, OGLUM07G05100, OGLUM03G31450, OGLUM01G36540, OGLUM02G08510, OGLUM11G10470, OGLUM12G14600, OGLUM03G06520, OGLUM01G04170, OGLUM11G00040, OGLUM06G21550, OGLUM03G22170, OGLUM12G21160, OGLUM09G17780, OGLUM11G06880, OGLUM08G20920, OGLUM11G17510, OGLUM07G00430, OGLUM03G41450, OGLUM07G22230, OGLUM08G01370,
OGLUM10G13870, OGLUM10G17220, OGLUM03G01010, OGLUM05G05920, OGLUM09G02780, OGLUM04G05310, OGLUM01G23960, OGLUM05G26960, OGLUM11G22110, OGLUM02G14030, OGLUM12G11510, OGLUM02G38740, OGLUM08G13940, OGLUM07G21360, OGLUM03G34780, OGLUM09G01070, OGLUM09G17990, OGLUM05G20890, OGLUM03G32160, OGLUM02G35030, OGLUM03G33770, OGLUM03G30750, OGLUM02G33700, OGLUM08G19750, OGLUM01G18440,
OGLUM01G24830, OGLUM11G03460, OGLUM08G24600, OGLUM11G05520, OGLUM06G15770, OGLUM03G28070, OGLUM08G03250, OGLUM08G15550, OGLUM01G37620, OGLUM05G22020, OGLUM04G01560, OGLUM08G19870, OGLUM05G13800, OGLUM01G02850, OGLUM11G01470, OGLUM01G07970, OGLUM08G09580, OGLUM03G35130, OGLUM11G19240, OGLUM11G20380, OGLUM03G35590, OGLUM06G06680, OGLUM07G19230, OGLUM07G21470, OGLUM12G00520,
OGLUM01G49940, OGLUM05G21700, OGLUM04G26360, OGLUM03G32650, OGLUM08G17930, OGLUM08G20940, OGLUM03G16590, OGLUM04G25630, OGLUM09G04730, OGLUM11G04600, OGLUM11G07720, OGLUM04G26960, OGLUM11G05740, OGLUM12G04260, OGLUM07G23060, OGLUM02G14010, OGLUM04G13670, OGLUM01G13790, OGLUM03G27320, OGLUM01G17390, OGLUM02G02640, OGLUM01G46750, OGLUM05G23000, OGLUM11G10960, OGLUM07G19850,
OGLUM08G15160, OGLUM01G37550, OGLUM01G31170, OGLUM12G04780, OGLUM02G25900, OGLUM09G16070, OGLUM09G05470, OGLUM03G08940, OGLUM01G09920, OGLUM04G00900, OGLUM08G18080, OGLUM10G16580, OGLUM08G02710, OGLUM06G03790, OGLUM08G24730, OGLUM11G21240, OGLUM09G03720, OGLUM01G21630, OGLUM06G27680, OGLUM03G37570, OGLUM05G16990, OGLUM07G05530, OGLUM11G20910, OGLUM02G33610, EPlOGLuG00000001127,
OGLUM07G15640, OGLUM03G39270, OGLUM02G25310, OGLUM03G01450, OGLUM08G19440, EPlOGLuG00000002648, OGLUM08G22910, OGLUM02G18200, EPlOGLuG00000000294, OGLUM07G01560, OGLUM07G16470, OGLUM12G20960, OGLUM08G03090, OGLUM02G04460, OGLUM07G02430, OGLUM06G14570, EPlOGLuG00000001067, EPlOGLuG00000000531, OGLUM05G03440, OGLUM04G25330, OGLUM12G13080, OGLUM08G05750, OGLUM06G19860, OGLUM05G14410, OGLUM11G19180,
OGLUM06G10270, OGLUM06G20450, OGLUM10G05840, OGLUM01G14520, OGLUM03G25350, OGLUM07G06820, OGLUM01G13990, OGLUM01G14880, OGLUM11G18280, OGLUM02G21340, OGLUM06G00040, OGLUM06G24570, OGLUM01G02650, OGLUM02G26850, EPlOGLuG00000000750, OGLUM01G41500, OGLUM06G23440, OGLUM02G03770, OGLUM12G13290, OGLUM10G19590, OGLUM07G25430, OGLUM06G17810, OGLUM12G17660, OGLUM03G09810, OGLUM12G17260,
OGLUM06G29130, OGLUM10G13270, OGLUM09G05730, OGLUM02G36170, OGLUM03G27020, OGLUM08G04480, OGLUM05G05650, OGLUM01G34610, OGLUM12G11520, OGLUM01G12360, OGLUM09G08780, OGLUM01G22650, OGLUM09G03780, OGLUM01G10900, OGLUM02G02160, OGLUM01G11450, OGLUM08G04770, OGLUM02G02090, OGLUM05G06040, OGLUM02G09770, OGLUM09G09770, OGLUM05G00170, OGLUM11G02130, OGLUM06G28230, OGLUM04G05510,
OGLUM04G20360, OGLUM02G24550, OGLUM03G23400, OGLUM05G03590, OGLUM07G17740, OGLUM06G10140, OGLUM10G18730, OGLUM03G04130, OGLUM12G06870, OGLUM05G26510, OGLUM05G20170, OGLUM02G25600, OGLUM05G03740, OGLUM02G03920, OGLUM02G12590, OGLUM07G26980, OGLUM09G02460, OGLUM05G24660, OGLUM03G08550, OGLUM04G18300, OGLUM03G07300, OGLUM06G07050, OGLUM12G20370, OGLUM01G39720, OGLUM01G35130,
OGLUM02G12920, OGLUM09G08190, OGLUM05G26520, OGLUM05G01950, OGLUM07G27220, OGLUM04G22720, OGLUM05G00490, OGLUM03G06620, OGLUM03G10810, OGLUM04G11590, OGLUM03G23190, OGLUM09G05200, OGLUM06G10640, OGLUM08G07760, OGLUM12G11000, OGLUM03G18300, OGLUM10G14520, OGLUM01G31460, OGLUM11G14760, OGLUM06G04130, OGLUM01G15130, OGLUM03G03880, OGLUM03G18400, OGLUM10G04130, OGLUM06G23060,
OGLUM04G12300, OGLUM10G03870, OGLUM04G03940, OGLUM12G15790, EPlOGLuG00000000213, OGLUM04G28310, OGLUM12G19480, OGLUM01G01310, OGLUM02G24870, OGLUM05G26760, OGLUM06G19420, OGLUM12G09780, OGLUM11G04070, OGLUM04G16790, OGLUM01G40660, OGLUM02G26590, OGLUM03G19890, OGLUM01G35440, OGLUM02G17640, OGLUM02G04080, OGLUM06G18310, OGLUM03G28250, OGLUM05G03990, OGLUM05G27070, OGLUM08G02220,
OGLUM01G08640, OGLUM06G08320, OGLUM02G22210, OGLUM11G12490, OGLUM04G14600, OGLUM10G12880, OGLUM08G00590, OGLUM02G12780, OGLUM02G22060, OGLUM12G05300, OGLUM04G23460, OGLUM06G17910, OGLUM12G07450, OGLUM10G07360, OGLUM03G38580, OGLUM08G00700, OGLUM06G04740, OGLUM02G01830, OGLUM03G40270, OGLUM03G20850, OGLUM05G13590, OGLUM06G17950, OGLUM02G33660, OGLUM01G13050, OGLUM02G15950,
OGLUM10G11860, OGLUM02G00160, OGLUM04G09780, OGLUM03G19880, OGLUM01G05330, OGLUM01G50050, OGLUM01G36430, OGLUM08G16020, OGLUM02G19940, OGLUM06G18740, OGLUM02G01620, OGLUM03G37440, OGLUM04G05450, OGLUM08G18010, OGLUM02G03630, OGLUM01G22480, OGLUM11G01030, OGLUM02G36700, OGLUM03G24010, OGLUM03G38290, OGLUM03G19130, OGLUM06G12900, OGLUM06G25540, OGLUM01G42950, OGLUM02G36980,
OGLUM07G26500, OGLUM11G07790, OGLUM01G07190, OGLUM02G03730, OGLUM03G31380, OGLUM01G46040, OGLUM01G15840, OGLUM02G04600, OGLUM12G11250, OGLUM03G32890, OGLUM04G03460, OGLUM02G05320, OGLUM01G09450, OGLUM12G04280, OGLUM02G33620, OGLUM07G05080, EPlOGLuG00000001924, OGLUM08G07280, OGLUM06G13050, OGLUM06G08770, OGLUM01G04300, OGLUM04G00800, OGLUM11G11390, OGLUM10G17760, OGLUM01G00940,
OGLUM06G06750, OGLUM02G26090, OGLUM04G19210, OGLUM01G11990, OGLUM06G12450, OGLUM06G10910, OGLUM03G22130, OGLUM10G15730, OGLUM01G24230, OGLUM01G13210, OGLUM05G01350, OGLUM08G21520, OGLUM10G00960, OGLUM03G30820, OGLUM10G19940, OGLUM02G29610, OGLUM03G25050, OGLUM02G06100, OGLUM09G20210, OGLUM07G12920, OGLUM01G39790, OGLUM05G08080, OGLUM02G23660, OGLUM06G16370, OGLUM05G07160,
OGLUM08G10830, OGLUM04G26880, OGLUM04G12640, OGLUM06G22070, OGLUM09G04100, OGLUM11G15630, OGLUM02G34280, OGLUM11G13260, OGLUM09G06240, OGLUM07G19610, OGLUM07G14090, OGLUM04G20890, OGLUM05G26610, OGLUM07G05310, OGLUM05G05340, OGLUM07G01840, OGLUM06G29290, OGLUM05G02320, OGLUM07G06230, OGLUM11G14800, OGLUM08G14250, OGLUM03G32350, OGLUM02G09420, OGLUM08G23120, OGLUM02G36870,
OGLUM01G07420, OGLUM05G10740, OGLUM07G22860, OGLUM02G21050, OGLUM09G06590, OGLUM05G07270, OGLUM01G20370, OGLUM10G07030, OGLUM02G30630, OGLUM04G29850, OGLUM12G00190, OGLUM04G05910, OGLUM06G19740, OGLUM03G30930, OGLUM11G06610, OGLUM04G01310, OGLUM02G24110, OGLUM12G06510, OGLUM03G28670, OGLUM06G21650, OGLUM12G03180, OGLUM07G24840, OGLUM01G46130, OGLUM04G13820, OGLUM07G05120,
OGLUM08G10860, OGLUM05G26400, OGLUM02G10900, OGLUM09G14870, OGLUM11G21690, OGLUM02G37680, EPlOGLuG00000000486, OGLUM09G20250, OGLUM01G06100, OGLUM07G20460, OGLUM07G27250, OGLUM01G22520, OGLUM03G21410, OGLUM02G38390, OGLUM02G38490, OGLUM01G08270, OGLUM08G03010, OGLUM07G09970, OGLUM10G15240, OGLUM12G04230, OGLUM08G14990, OGLUM02G39180, OGLUM09G16240, OGLUM06G04120, OGLUM12G15080,
OGLUM01G30210, OGLUM01G17510, OGLUM12G03610, OGLUM03G09090, OGLUM07G24600, OGLUM03G17220, OGLUM08G09100, OGLUM03G28940, EPlOGLuG00000002652, OGLUM11G16060, OGLUM10G02370, OGLUM05G14490, OGLUM08G20490, OGLUM09G00780, OGLUM08G08110, OGLUM08G03760, OGLUM01G24820, OGLUM05G17220, OGLUM04G26080, OGLUM04G16360, OGLUM09G15600, OGLUM08G23940, OGLUM01G25960, OGLUM02G15200, OGLUM05G04320,
OGLUM03G04920, OGLUM11G09520, OGLUM02G09440, OGLUM02G14400, OGLUM02G34860, OGLUM11G10240, OGLUM07G02640, OGLUM12G12340, OGLUM02G38150, OGLUM04G29910, OGLUM12G03350, OGLUM10G12660, OGLUM04G29580, OGLUM04G13360, OGLUM01G43110, OGLUM01G50070, OGLUM04G07860, OGLUM02G23050, OGLUM01G35260, EPlOGLuG00000001356, OGLUM04G05090, OGLUM02G03300, OGLUM09G01880, OGLUM01G47290, OGLUM02G30510,
OGLUM01G34620, OGLUM01G06830, OGLUM07G15250, OGLUM07G06090, OGLUM03G30190, OGLUM07G07000, OGLUM02G20070, OGLUM01G46410, OGLUM03G39680, OGLUM03G23430, OGLUM05G06550, OGLUM05G11280, OGLUM09G00710, OGLUM06G29230, OGLUM05G24330, OGLUM03G03590, OGLUM02G29890, OGLUM05G27010, OGLUM08G09070, OGLUM03G37060, OGLUM02G18840, OGLUM08G17360, OGLUM02G23690, OGLUM09G16330, OGLUM02G37120,
OGLUM02G35500, OGLUM12G19250, OGLUM03G01000, OGLUM06G02100, OGLUM08G21110, OGLUM06G22500, OGLUM01G04730, OGLUM05G02610, OGLUM11G02790, OGLUM02G14330, OGLUM06G27590, OGLUM01G15660, OGLUM01G08690, OGLUM06G02410, OGLUM02G37700, OGLUM09G10820, OGLUM05G17810, OGLUM02G27470, OGLUM11G21750, EPlOGLuG00000000089, OGLUM03G17920, OGLUM04G17140, OGLUM05G18990, OGLUM03G27410, OGLUM01G37130,
OGLUM01G40190, OGLUM10G14780, OGLUM05G23740, OGLUM05G22680, OGLUM02G09530, OGLUM03G04250, OGLUM03G03970, OGLUM07G13700, OGLUM11G20810, OGLUM04G23620, OGLUM08G16810, OGLUM03G27880, OGLUM10G17590, OGLUM07G20480, OGLUM07G21660, OGLUM03G07480, OGLUM09G12870, OGLUM03G32120, OGLUM11G11520, OGLUM02G36670, OGLUM06G07270, OGLUM05G28410, OGLUM02G39740, OGLUM05G07240, OGLUM03G08440,
OGLUM10G06970, OGLUM05G14360, OGLUM01G02100, EPlOGLuG00000001207, OGLUM03G32480, OGLUM08G18650, OGLUM03G04770, OGLUM06G07950, OGLUM03G22520, OGLUM03G12310, OGLUM02G25750, OGLUM02G33900, OGLUM02G38360, OGLUM02G20670, OGLUM03G20150, OGLUM04G19450, OGLUM04G21970, OGLUM02G17690, OGLUM09G11590, OGLUM02G01370, OGLUM09G15200, OGLUM08G21430, OGLUM05G21830, OGLUM05G28200, OGLUM07G18660,
OGLUM08G20510, OGLUM08G01940, OGLUM01G39230, OGLUM06G22340, OGLUM04G10320, OGLUM03G13000, OGLUM02G01050, OGLUM01G41080, OGLUM03G01260, OGLUM01G43680, OGLUM02G37220, OGLUM02G03180, OGLUM07G17270, OGLUM05G13700, OGLUM07G14980, OGLUM02G34800, OGLUM09G19670, OGLUM04G28140, OGLUM07G17900, OGLUM05G04770, OGLUM04G20670, OGLUM02G38410, OGLUM12G17070, OGLUM08G06760, OGLUM01G28290,
OGLUM06G19560, OGLUM03G36430, OGLUM07G17830, OGLUM08G07070, OGLUM11G04460, OGLUM01G33670, OGLUM06G10970, OGLUM06G13830, OGLUM09G01780, OGLUM01G36690, OGLUM10G16880, OGLUM03G24960, OGLUM03G36220, OGLUM03G06680, OGLUM04G26580, OGLUM09G11630, OGLUM07G15340, OGLUM08G13350, OGLUM03G04430, OGLUM04G00450, OGLUM04G17010, OGLUM03G13520, OGLUM03G35930, OGLUM04G09830, OGLUM01G48500,
OGLUM07G27080, OGLUM02G04750, OGLUM09G20420, OGLUM03G14310, OGLUM05G20860, OGLUM07G17210, OGLUM11G21460, EPlOGLuG00000003228, OGLUM10G16040, OGLUM05G14130, OGLUM03G22330, OGLUM08G04890, OGLUM04G26050, OGLUM07G11560, OGLUM10G00140, OGLUM11G12860, OGLUM01G24470, OGLUM10G01630, OGLUM07G07900, OGLUM04G01930, OGLUM11G20500, OGLUM01G37680, OGLUM02G07750, OGLUM03G16470, OGLUM04G16390,
OGLUM03G33860, OGLUM03G02240, OGLUM02G00570, OGLUM01G32940, OGLUM05G02240, OGLUM08G23200, OGLUM01G12110, OGLUM07G01040, OGLUM12G00070, OGLUM01G41630, OGLUM01G08870, OGLUM01G45220, OGLUM01G25640, EPlOGLuG00000000132, OGLUM03G13180, OGLUM05G27440, OGLUM03G09460, OGLUM11G10110, OGLUM03G35550, OGLUM02G37170, OGLUM03G08250, OGLUM11G13060, OGLUM06G05000, OGLUM11G01880, EPlOGLuG00000000474,
OGLUM01G16900, OGLUM07G22780, OGLUM03G20340, OGLUM02G33230, OGLUM12G17490, OGLUM08G10230, OGLUM12G06980, OGLUM10G08930, OGLUM11G03050, OGLUM05G29240, OGLUM09G06270, OGLUM07G08040, OGLUM02G17950, OGLUM01G28390, OGLUM08G12520, OGLUM05G13000, OGLUM02G21530, OGLUM11G01890, OGLUM12G15940, OGLUM02G09210, OGLUM11G07420, OGLUM01G28940, OGLUM12G09370, OGLUM08G12260, OGLUM08G24840,
OGLUM03G08430, OGLUM01G04200, OGLUM12G14990, OGLUM03G05990, OGLUM04G06000, OGLUM10G09560, OGLUM10G15670, EPlOGLuG00000000247, OGLUM05G07840, OGLUM04G06770, OGLUM09G18550, OGLUM10G11080, OGLUM03G15310, OGLUM03G20580, OGLUM03G12400, OGLUM03G19330, OGLUM05G20560, OGLUM04G07480, OGLUM07G02770, OGLUM07G00360, OGLUM07G06390, OGLUM07G21260, OGLUM01G05800, OGLUM06G29500, OGLUM02G12040,
OGLUM08G15760, OGLUM02G11470, OGLUM12G05160, OGLUM01G31070, OGLUM03G17650, OGLUM09G14720, OGLUM05G23590, OGLUM12G03680, OGLUM01G10230, OGLUM01G36040, OGLUM11G03290, OGLUM01G31470, OGLUM07G18950, OGLUM04G03740, OGLUM04G28260, OGLUM05G29660, OGLUM06G23610, OGLUM06G29360, OGLUM01G34540, OGLUM04G24550, OGLUM02G31030, OGLUM05G05830, OGLUM05G27370, OGLUM02G10540, OGLUM08G01790,
OGLUM09G05920, OGLUM11G18630, OGLUM03G17240, OGLUM10G00470, OGLUM11G22930, OGLUM11G18350, OGLUM12G16000, OGLUM03G00830, OGLUM06G09320, OGLUM08G02810, OGLUM01G37640, OGLUM01G20760, OGLUM01G21350, OGLUM04G28180, OGLUM12G09300, EPlOGLuG00000000312, OGLUM02G12900, OGLUM06G21090, OGLUM04G12410, OGLUM01G36930, OGLUM01G29960, OGLUM03G34170, OGLUM03G06880, OGLUM08G17240, OGLUM03G34210,
OGLUM02G05570, OGLUM11G21710, OGLUM03G16640, OGLUM11G18790, OGLUM05G09820, OGLUM07G05740, OGLUM06G20420, OGLUM07G22830, OGLUM06G09980, OGLUM05G08650, OGLUM02G18950, OGLUM02G36310, OGLUM05G23870, OGLUM10G14970, OGLUM01G26170, OGLUM09G17020, OGLUM06G20010, OGLUM06G23070, OGLUM01G37630, OGLUM01G43280, OGLUM04G12220, EPlOGLuG00000001874, OGLUM01G07610, OGLUM01G04070, OGLUM11G03330,
OGLUM01G33100, OGLUM12G18090, OGLUM05G06530, OGLUM06G28160, OGLUM08G20280, OGLUM05G25360, OGLUM05G07190, OGLUM12G14920, OGLUM04G29180, OGLUM07G14710, OGLUM06G10100, OGLUM09G15900, OGLUM04G15070, OGLUM03G25330, OGLUM03G34890, OGLUM03G09230, OGLUM06G28560, OGLUM02G25480, OGLUM07G25350, OGLUM09G04170, OGLUM08G18660, OGLUM12G15600, OGLUM03G08370, OGLUM09G00840, OGLUM07G19320,
OGLUM01G31260, OGLUM06G07100, OGLUM02G10700, OGLUM05G06880, OGLUM01G30530, OGLUM03G11820, OGLUM02G05280, OGLUM03G24200, OGLUM09G09120, OGLUM09G07540, OGLUM03G33020, OGLUM01G23840, OGLUM06G23820, OGLUM10G15450, OGLUM09G02140, OGLUM01G17400, OGLUM12G18730, OGLUM01G39340, OGLUM09G09810, OGLUM01G04990, OGLUM01G46900, OGLUM03G17520, OGLUM06G00290, OGLUM04G05870, OGLUM11G23050,
OGLUM02G15400, OGLUM01G16470, OGLUM05G26380, OGLUM08G22560, OGLUM10G10110, OGLUM08G02340, OGLUM04G27250, OGLUM07G21720, OGLUM07G06890, OGLUM12G18590, OGLUM09G04340, OGLUM01G36960, OGLUM07G14380, OGLUM07G05410, OGLUM02G01130, OGLUM02G00960, OGLUM03G40610, OGLUM02G33210, OGLUM12G19900, OGLUM04G29400, OGLUM01G27560, OGLUM06G28850, OGLUM04G20660, OGLUM03G25070, EPlOGLuG00000003424,
OGLUM09G17280, OGLUM02G29030, OGLUM01G43180, OGLUM04G06230, OGLUM11G02800, OGLUM07G00930, OGLUM07G25360, OGLUM11G18270, OGLUM08G00620, OGLUM04G02800, OGLUM03G29890, OGLUM08G21300, OGLUM07G08790, OGLUM02G12530, OGLUM06G16130, OGLUM08G03370, OGLUM09G07950, OGLUM03G29430, OGLUM10G16300, OGLUM01G41140, OGLUM07G11070, OGLUM02G37040, OGLUM06G02400, OGLUM01G40960, OGLUM10G09680,
OGLUM02G13170, OGLUM02G09430, OGLUM08G21880, OGLUM04G09390, OGLUM10G09790, OGLUM01G46970, OGLUM09G08990, OGLUM01G23530, OGLUM05G07130, OGLUM11G17070, OGLUM09G13530, OGLUM02G27030, OGLUM01G18940, OGLUM05G23420, OGLUM05G29690, OGLUM03G24810, OGLUM10G08690, OGLUM01G49640, OGLUM08G07060, OGLUM11G07690, OGLUM01G27670, OGLUM03G19310, OGLUM02G22300, OGLUM08G21820, OGLUM05G14900,
OGLUM01G42100, OGLUM02G05700, OGLUM03G37920, OGLUM04G21650, OGLUM12G07980, OGLUM10G04710, OGLUM06G04160, OGLUM11G13650, OGLUM07G00680, EPlOGLuG00000000056, OGLUM03G00120, OGLUM11G07590, OGLUM06G22940, OGLUM01G17880, OGLUM04G07780, OGLUM02G26550, OGLUM05G12540, OGLUM05G04230, OGLUM04G06430, OGLUM09G18690, OGLUM12G10890, OGLUM01G10810, OGLUM08G05690, OGLUM03G16440, OGLUM01G27200,
OGLUM11G17200, OGLUM05G06680, OGLUM05G20480, OGLUM06G24910, OGLUM04G29860, OGLUM06G28180, OGLUM04G04430, OGLUM02G15850, OGLUM09G01530, OGLUM03G24500, OGLUM05G17200, OGLUM10G18880, OGLUM09G10960, OGLUM11G01420, OGLUM02G37370, OGLUM09G11970, OGLUM03G10850, EPlOGLuG00000000270, OGLUM07G15630, OGLUM10G14940, OGLUM03G01860, OGLUM05G16570, OGLUM12G10660, OGLUM01G19670, OGLUM05G05200,
OGLUM03G14410, OGLUM04G18270, OGLUM03G24720, OGLUM07G05430, OGLUM11G09110, OGLUM10G11940, OGLUM07G20400, OGLUM06G21100, OGLUM09G18700, OGLUM10G14700, OGLUM12G16900, OGLUM05G10430, OGLUM10G03220, OGLUM02G26910, OGLUM09G09640, OGLUM12G10540, OGLUM05G05800, OGLUM11G09710, OGLUM05G17120, OGLUM05G05700, OGLUM07G19400, OGLUM06G19820, OGLUM02G07430, OGLUM04G02910, OGLUM06G06470,
OGLUM01G36200, OGLUM01G29050, OGLUM10G09020, OGLUM06G25040, OGLUM05G13410, OGLUM02G19970, OGLUM03G35880, OGLUM03G34740, OGLUM04G03480, OGLUM05G04330, OGLUM02G18860, OGLUM02G10790, OGLUM05G18730, OGLUM08G11870, OGLUM01G24380, OGLUM04G21810, OGLUM01G14410, OGLUM12G03770, OGLUM02G15370, OGLUM10G18570, OGLUM07G13670, OGLUM07G14290, OGLUM03G01480, OGLUM05G16980, OGLUM09G17700,
OGLUM08G10650, OGLUM12G17080, OGLUM06G29370, OGLUM08G24990, OGLUM03G18750, OGLUM07G05600, OGLUM04G29890, OGLUM05G13040, OGLUM01G48530, OGLUM07G25120, OGLUM09G19930, OGLUM04G10210, OGLUM01G47680, OGLUM03G27670, OGLUM03G24480, OGLUM09G08700, OGLUM10G14950, OGLUM04G04550, OGLUM07G10880, OGLUM02G37400, OGLUM09G12570, OGLUM01G31160, OGLUM04G26500, OGLUM08G24220, OGLUM07G23070,
OGLUM03G39770, OGLUM05G28040, OGLUM04G06200, OGLUM07G13950, OGLUM03G32560, OGLUM02G04940, OGLUM08G11740, OGLUM09G15690, OGLUM06G08960, OGLUM05G15140, OGLUM01G17720, OGLUM05G29570, OGLUM02G03890, OGLUM10G07800, OGLUM02G34980, OGLUM08G23770, OGLUM03G33310, OGLUM08G16320, OGLUM11G19140, OGLUM01G24140, OGLUM03G12730, OGLUM04G16770, OGLUM03G15150, OGLUM01G00650, OGLUM08G22010,
OGLUM04G26810, OGLUM03G13280, OGLUM05G18410, OGLUM09G16030, OGLUM07G23350, OGLUM03G37790, OGLUM02G27640, OGLUM09G20650, OGLUM08G22080, OGLUM02G10750, OGLUM08G19780, OGLUM03G19350, EPlOGLuG00000002991, OGLUM05G20930, OGLUM02G06210, OGLUM03G10100, OGLUM05G05530, OGLUM02G16650, OGLUM02G10720, OGLUM03G30070, OGLUM07G14060, OGLUM02G29720, OGLUM11G03980, OGLUM04G21410, OGLUM12G09230,
OGLUM02G03480, OGLUM05G07020, OGLUM11G18150, OGLUM04G27120, OGLUM11G09430, OGLUM01G41680, OGLUM05G08520, OGLUM02G11480, OGLUM06G10530, OGLUM04G27570, OGLUM12G06540, OGLUM05G16230, OGLUM04G24060, OGLUM09G10970, OGLUM03G21000, OGLUM10G10050, OGLUM08G03540, OGLUM08G11790, OGLUM11G15430, OGLUM07G02440, OGLUM03G01690, OGLUM05G04900, OGLUM01G41330, OGLUM01G14600, OGLUM03G01990,
OGLUM03G24310, OGLUM11G05150, OGLUM04G22940, OGLUM09G04830, OGLUM02G26700, OGLUM07G21040, OGLUM05G11390, OGLUM02G12330, OGLUM03G18070, OGLUM01G20280, OGLUM04G18410, OGLUM06G14780, OGLUM05G19650, OGLUM04G14550, OGLUM12G16230, OGLUM02G26390, OGLUM06G17100, OGLUM07G17620, OGLUM02G16000, OGLUM05G20900, OGLUM07G04670, OGLUM09G15340, OGLUM07G24950, OGLUM01G31550, OGLUM12G17580,
OGLUM06G25980, EPlOGLuG00000000546, OGLUM12G02620, OGLUM05G18800, OGLUM05G11790, OGLUM01G09620, OGLUM01G22450, OGLUM11G15330, OGLUM11G17490, EPlOGLuG00000001347, OGLUM01G47870, OGLUM06G08680, OGLUM06G07750, OGLUM07G15990, OGLUM01G47100, OGLUM01G12370, OGLUM07G02840, OGLUM11G10050, OGLUM05G18810, OGLUM09G08940, OGLUM01G43990, OGLUM11G20160, OGLUM03G07610, OGLUM04G03650, OGLUM10G08420,
OGLUM06G00200, OGLUM02G01910, OGLUM01G16640, OGLUM12G01500, OGLUM02G22800, OGLUM01G25360, OGLUM07G03610, OGLUM06G18550, OGLUM02G38190, OGLUM06G04660, OGLUM05G19770, OGLUM01G36680, OGLUM01G09110, OGLUM11G12960, OGLUM02G37580, OGLUM03G15890, OGLUM02G00170, OGLUM10G09980, OGLUM04G15910, OGLUM12G18430, OGLUM08G16410, OGLUM02G27660, OGLUM07G11880, OGLUM07G26890, OGLUM06G11350,
OGLUM06G27920, OGLUM05G28390, OGLUM04G26890, OGLUM01G49650, OGLUM03G32970, OGLUM12G16660, OGLUM01G44970, OGLUM05G12300, OGLUM08G11730, OGLUM07G07790, OGLUM04G19460, OGLUM12G07330, OGLUM03G18580, OGLUM07G03250, OGLUM09G03650, OGLUM12G03070, OGLUM01G15720, OGLUM07G18270, OGLUM02G25890, OGLUM04G20470, OGLUM08G24880, OGLUM01G02790, OGLUM03G38860, OGLUM03G28160, OGLUM06G11040,
OGLUM01G10150, OGLUM01G36390, OGLUM02G19610, OGLUM04G23520, OGLUM09G00500, OGLUM06G08000, OGLUM01G30770, OGLUM09G06250, OGLUM08G11350, OGLUM12G05260, OGLUM10G13680, OGLUM11G18110, OGLUM08G11960, OGLUM01G10440, OGLUM01G25760, EPlOGLuG00000002085, OGLUM09G08910, OGLUM01G03620, OGLUM06G10350, OGLUM04G27610, OGLUM04G17660, OGLUM09G02080, OGLUM01G16670, OGLUM11G19860, OGLUM06G05730,
OGLUM01G14800, OGLUM02G23330, OGLUM02G39640, OGLUM08G08630, OGLUM07G03670, OGLUM06G12610, OGLUM02G08170, OGLUM02G37900, OGLUM08G06710, OGLUM10G15130, OGLUM12G21320, OGLUM01G49550, OGLUM04G29800, OGLUM12G10910, OGLUM04G13630, OGLUM03G16100, OGLUM10G01320, OGLUM01G35790, OGLUM01G26970, OGLUM05G02580, OGLUM02G07050, OGLUM02G02300, OGLUM04G11980, OGLUM09G06870, OGLUM06G02340,
OGLUM03G02850, OGLUM03G25160, OGLUM03G29230, OGLUM03G41500, OGLUM11G07370, OGLUM10G03690, OGLUM01G02600, OGLUM08G02090, OGLUM11G17770, OGLUM04G10330, OGLUM03G16000, OGLUM05G09250, OGLUM02G13090, OGLUM08G15500, OGLUM06G00220, OGLUM06G06960, OGLUM04G12720, OGLUM11G13340, OGLUM01G33850, OGLUM01G05150, EPlOGLuG00000001794, OGLUM02G13950, OGLUM01G05670, OGLUM07G11470, OGLUM05G07580,
OGLUM03G14330, OGLUM01G26130, OGLUM03G35500, OGLUM02G08520, OGLUM03G40990, OGLUM04G28800, OGLUM08G17390, OGLUM03G20600, OGLUM08G06360, OGLUM12G20900, OGLUM02G02520, EPlOGLuG00000003346, OGLUM03G33440, OGLUM04G15130, OGLUM09G04010, OGLUM09G06700, OGLUM02G07590, OGLUM09G18480, OGLUM08G09860, OGLUM09G18520, OGLUM02G31550, OGLUM03G14200, OGLUM04G25000, OGLUM01G47440, OGLUM07G05470,
OGLUM09G04540, OGLUM11G17860, OGLUM06G04400, OGLUM08G10870, OGLUM05G10920, OGLUM04G29250, OGLUM04G29140, OGLUM01G47210, OGLUM12G21140, OGLUM05G25580, OGLUM10G15980, OGLUM06G25820, OGLUM07G14740, OGLUM01G49420, OGLUM09G17040, OGLUM05G03520, OGLUM07G03390, OGLUM01G29250, OGLUM09G03310, OGLUM08G17670, OGLUM06G17480, OGLUM07G15810, OGLUM04G13410, OGLUM08G07720, OGLUM01G00030,
OGLUM06G26210, OGLUM08G23330, OGLUM02G12450, OGLUM10G08780, OGLUM09G06470, OGLUM09G17530, OGLUM02G15600, OGLUM12G21640, OGLUM03G24100, OGLUM10G12180, OGLUM09G10310, OGLUM09G15950, OGLUM12G22050, OGLUM03G13740, OGLUM01G31360, OGLUM06G18560, OGLUM04G04140, OGLUM10G12360, OGLUM10G08730, OGLUM09G08830, OGLUM10G10030, OGLUM11G00640, OGLUM11G10150, OGLUM03G16240, OGLUM08G01600,
OGLUM11G16910, OGLUM01G03300, OGLUM06G24810, OGLUM06G16960, OGLUM01G20860, OGLUM12G00590, OGLUM02G11530, OGLUM01G28080, OGLUM05G24760, OGLUM09G14620, OGLUM11G17560, OGLUM03G24000, OGLUM05G25670, OGLUM02G26280, OGLUM06G21510, OGLUM09G14470, OGLUM09G17030, OGLUM03G14270, OGLUM03G10890, OGLUM06G02670, OGLUM04G15740, OGLUM05G24710, OGLUM03G11980, OGLUM05G28460, OGLUM01G41270,
OGLUM11G06960, OGLUM01G38470, EPlOGLuG00000000402, OGLUM11G03630, OGLUM03G27700, OGLUM12G13420, OGLUM03G27870, OGLUM08G15410, OGLUM03G01950, OGLUM09G02090, OGLUM11G10310, OGLUM02G20620, OGLUM06G22670, OGLUM10G18930, OGLUM12G20190, OGLUM01G13060, OGLUM05G14440, OGLUM08G25360, OGLUM06G26040, OGLUM08G05570, OGLUM07G25160, OGLUM03G02990, OGLUM09G11680, OGLUM09G10340, OGLUM06G25800,
OGLUM05G27820, OGLUM05G17610, OGLUM08G25160, OGLUM05G23560, OGLUM04G04240, OGLUM07G02250, OGLUM02G39410, OGLUM01G40270, OGLUM07G12480, OGLUM11G10480, OGLUM06G20880, OGLUM09G08470, OGLUM12G02710, OGLUM10G17580, OGLUM01G06530, OGLUM08G02480, OGLUM02G24690, OGLUM01G12690, OGLUM08G10510, OGLUM05G01820, OGLUM07G18860, OGLUM12G21020, OGLUM05G18680, OGLUM07G25000, OGLUM09G02110,
OGLUM03G41240, OGLUM05G04890, OGLUM12G14780, OGLUM07G10160, OGLUM01G42120, OGLUM01G16710, OGLUM03G35520, OGLUM03G36870, OGLUM08G03980, OGLUM01G26140, OGLUM04G29350, OGLUM04G16540, OGLUM12G09430, OGLUM06G21620, OGLUM09G04590, OGLUM05G02730, OGLUM01G03870, OGLUM09G15190, OGLUM11G12190, OGLUM12G19070, OGLUM03G19730, OGLUM03G05310, OGLUM06G09210, OGLUM12G07890, OGLUM06G25500,
OGLUM01G33880, OGLUM09G12640, OGLUM05G29350, OGLUM03G33710, OGLUM08G15960, OGLUM12G15620, OGLUM04G02520, OGLUM04G10860, OGLUM10G02620, OGLUM10G15590, OGLUM06G07160, OGLUM12G18550, OGLUM02G04340, OGLUM04G26020, OGLUM10G16970, OGLUM01G48290, OGLUM01G10120, OGLUM06G17230, OGLUM03G29120, OGLUM03G30260, OGLUM02G14980, OGLUM01G31350, OGLUM04G14090, OGLUM03G34790, OGLUM03G12660,
OGLUM01G35190, OGLUM06G05590, OGLUM07G25760, EPlOGLuG00000003356, OGLUM06G00520, OGLUM06G27170, OGLUM12G05000, OGLUM04G00570, OGLUM01G20500, OGLUM01G23270, OGLUM05G02950, OGLUM02G17210, OGLUM01G31630, OGLUM01G33230, OGLUM04G00430, OGLUM01G00840, OGLUM02G18960, OGLUM03G08850, OGLUM03G40900, OGLUM07G25240, OGLUM02G05730, OGLUM06G22910, OGLUM04G01600, OGLUM09G10330, OGLUM03G09400,
OGLUM07G12850, OGLUM09G16320, OGLUM02G11450, OGLUM02G15900, OGLUM02G33560, OGLUM09G20920, OGLUM03G07350, OGLUM07G18680, OGLUM04G23890, OGLUM07G07610, OGLUM08G03930, OGLUM10G02650, OGLUM08G02720, OGLUM08G04600, OGLUM01G09730, OGLUM11G12410, OGLUM12G07970, OGLUM06G27140, OGLUM06G11410, OGLUM02G09040, OGLUM08G08890, OGLUM11G02480, OGLUM01G28270, OGLUM11G16570, OGLUM01G22540,
OGLUM08G01000, OGLUM07G22620, OGLUM08G23410, OGLUM11G01260, OGLUM07G02820, OGLUM06G24130, OGLUM03G24520, OGLUM03G08620, OGLUM05G22880, OGLUM02G37000, OGLUM02G17790, OGLUM09G00290, OGLUM02G15740, OGLUM03G19490, OGLUM02G26740, OGLUM12G20270, OGLUM08G23950, OGLUM02G03620, OGLUM03G06330, OGLUM07G15570, OGLUM06G18780, OGLUM11G05840, OGLUM10G17650, OGLUM12G18290, OGLUM03G33680,
OGLUM04G25010, OGLUM12G06580, OGLUM01G49060, OGLUM03G18090, OGLUM09G15920, OGLUM08G09940, OGLUM12G16910, OGLUM11G18310, OGLUM05G00590, OGLUM02G17290, OGLUM06G28500, OGLUM10G14790, OGLUM03G29580, OGLUM06G22600, OGLUM11G01020, OGLUM12G14060, OGLUM11G06160, OGLUM02G00140, OGLUM03G30630, OGLUM03G37410, OGLUM10G15520, OGLUM06G04040, OGLUM08G03280, OGLUM06G03650, OGLUM11G13190
